Organism: Acer truncatum
Source: MapMan bin assignment (PLAZA 5.0)

Genes assigned to this bin (7):
Atru.chr3.648, Atru.chr4.2723, Atru.chr3.695, Atru.chr7.581, Atru.chr7.2365, Atru.chr3.694, Atru.chr3.1219

MapMan bin: Secondary metabolism > terpenoids > methylerythritol phosphate (MEP) pathway > 1-deoxy-D-xylulose 5-phosphate synthase (DXS)
Identifier: 9.1.2.2
Parent bin: Secondary metabolism > terpenoids > methylerythritol phosphate (MEP) pathway
